Coenzyme A biosynthesis in Methanobacterium formicicum DSM 3637

Class: Cofactor biosynthesis. Proteins placed by automatic annotation (unreviewed entries).

Sub-pathway: CoA from (R)-pantothenate
Step 3 of 5: phosphopantothenoylcysteine decarboxylase (EC 4.1.1.36); phosphopantothenate--cysteine ligase (CTP) (EC 6.3.2.5). Genes: coaBC (A994_00005, K2QEU7)
  N-[(R)-4-phosphopantothenoyl]-L-cysteine + H(+) = (R)-4'-phosphopantetheine + CO2 [RHEA:16793]
  (R)-4'-phosphopantothenate + L-cysteine + CTP = N-[(R)-4-phosphopantothenoyl]-L-cysteine + CMP + diphosphate + H(+) [RHEA:19397]
Step 4 of 5: pantetheine-phosphate adenylyltransferase (EC 2.7.7.3). Genes: coaD (A994_06161, K2R0H4)
  (R)-4'-phosphopantetheine + ATP + H(+) = 3'-dephospho-CoA + diphosphate [RHEA:19801]

Not placed at a step:
Member: aspartate 1-decarboxylase (EC 4.1.1.11); tyrosine decarboxylase (EC 4.1.1.25). Genes: mfnA (A994_06415, K2QCE9)
  L-aspartate + H(+) = beta-alanine + CO2 [RHEA:19497]
  L-tyrosine + H(+) = tyramine + CO2 [RHEA:14345]
Member: 4-phosphopantoate--beta-alanine ligase (EC 6.3.2.36). Genes: A994_10499 (K2QAQ7)
  (R)-4-phosphopantoate + beta-alanine + ATP = (R)-4'-phosphopantothenate + AMP + diphosphate + H(+) [RHEA:27930]
Member: pantoate kinase (EC 2.7.1.169). Genes: A994_08101 (K2RBJ1)
  (R)-pantoate + ATP = (R)-4-phosphopantoate + ADP + H(+) [RHEA:28246]
Member: GTP-dependent dephospho-CoA kinase (EC 2.7.1.237). Genes: A994_08601 (K2RRW0)
  3'-dephospho-CoA + GTP = GDP + CoA + H(+) [RHEA:61156]
